# Nucleotide excision repair - Riemerella anatipestifer ATCC 11845 = DSM 15868
KEGG pathway rai03420
Organism: Riemerella anatipestifer ATCC 11845 = DSM 15868 (Prokaryotes > Bacteria > Bacteroidota > Riemerella)
Projected from a reference pathway through KEGG orthologs, so not all of it need apply to this organism.
Class: Genetic Information Processing > Replication and repair

Nucleotide excision repair (NER) is a mechanism to recognize and repair bulky DNA damage caused by compounds, environmental carcinogens, and exposure to UV-light. In humans hereditary defects in the NER pathway are linked to at least three diseases: xeroderma pigmentosum (XP), Cockayne syndrome (CS), and trichothiodystrophy (TTD). The repair of damaged DNA involves at least 30 polypeptides within two different sub-pathways of NER known as transcription-coupled repair (TCR-NER) and global genome repair (GGR-NER). TCR refers to the expedited repair of lesions located in the actively transcribed strand of genes by RNA polymerase II (RNAP II). In GGR-NER the first step of damage recognition involves XPC-hHR23B complex together with XPE complex (in prokaryotes, uvrAB complex). The following steps of GGR-NER and TCR-NER are similar.

Genes
- RA0C_1949: transcription-repair coupling factor [K03723; EC 5.6.2.4]
- RA0C_0084: excinuclease ABC, a subunit [K03701]
- RA0C_0492: excinuclease ABC, a subunit [K03701]
- RA0C_1522: excinuclease ABC, b subunit [K03702]
- RA0C_1693: excinuclease ABC, c subunit [K03703]
- RA0C_0415: uvrd/rep helicase [K03657; EC 5.6.2.4]
- RA0C_0416: DNA polymerase i [K02335; EC 2.7.7.7]
- RA0C_1899: DNA ligase, naD-dependent [K01972; EC 6.5.1.2]
